Organism: Halioglobus maricola IMCC14385, genome GCF_009388985.1 (Gammaproteobacteria); 33 of 33 orthologous groups of one pathway present.

- RplA, Ribosomal protein L1 (COG0081): EY643_RS03125 (WP_152660833.1, 231 aa)
- RplB, Ribosomal protein L2 (COG0090): EY643_RS15975 (WP_153240162.1, 275 aa)
- RplC, Ribosomal protein L3 (COG0087): EY643_RS15990 (WP_153240165.1, 211 aa)
- RplD, Ribosomal protein L4 (COG0088): EY643_RS15985 (WP_153240164.1, 205 aa)
- RplE, Ribosomal protein L5 (COG0094): EY643_RS15930 (WP_153240154.1, 179 aa)
- RplF, Ribosomal protein L6P/L9E (COG0097): EY643_RS15915 (WP_153240151.1, 174 aa)
- RplI, Ribosomal protein L9 (COG0359): EY643_RS02740 (WP_152660765.1, 149 aa)
- RplJ, Ribosomal protein L10 (COG0244): EY643_RS03130 (WP_152660834.1, 176 aa)
- RplK, Ribosomal protein L11 (COG0080): EY643_RS03120 (WP_152660832.1, 144 aa)
- RplL, Ribosomal protein L7/L12 (COG0222): EY643_RS03135 (WP_152660835.1, 124 aa)
- RplM, Ribosomal protein L13 (COG0102): EY643_RS04515 (WP_152661071.1, 142 aa)
- RplN, Ribosomal protein L14 (COG0093): EY643_RS15940 (WP_153240156.1, 122 aa)
- RplO, Ribosomal protein L15 (COG0200): EY643_RS15895 (WP_153241093.1, 144 aa)
- RplP, Ribosomal protein L16/L10AE (COG0197): EY643_RS15955 (WP_153240159.1, 137 aa)
- RplQ, Ribosomal protein L17 (COG0203): EY643_RS15860 (WP_153240143.1, 128 aa)
- RplR, Ribosomal protein L18 (COG0256): EY643_RS15910 (WP_153240150.1, 116 aa)
- RplS, Ribosomal protein L19 (COG0335): EY643_RS07505 (WP_152661617.1, 117 aa)
- RplT, Ribosomal protein L20 (COG0292): EY643_RS06710 (WP_152661472.1, 118 aa)
- RplU, Ribosomal protein L21 (COG0261): EY643_RS16430 (WP_153240246.1, 103 aa)
- RplV, Ribosomal protein L22 (COG0091): EY643_RS15965 (WP_153240161.1, 112 aa)
- RplW, Ribosomal protein L23 (COG0089): EY643_RS15980 (WP_153240163.1, 98 aa)
- RplX, Ribosomal protein L24 (COG0198): EY643_RS15935 (WP_153240155.1, 103 aa)
- RplY, Ribosomal protein L25 (general stress protein Ctc) (COG1825): EY643_RS03620 (WP_152660916.1, 218 aa)
- RpmA, Ribosomal protein L27 (COG0211): EY643_RS16425 (WP_153240245.1, 85 aa)
- RpmB, Ribosomal protein L28 (COG0227): EY643_RS19205 (WP_153240772.1, 78 aa)
- RpmC, Ribosomal protein L29 (COG0255): EY643_RS15950 (WP_153240158.1, 63 aa)
- RpmD, Ribosomal protein L30/L7E (COG1841): EY643_RS15900 (WP_153240148.1, 60 aa)
- RpmE, Ribosomal protein L31 (COG0254): EY643_RS18640 (WP_153240667.1, 72 aa)
- RpmF, Ribosomal protein L32 (COG0333): EY643_RS09475 (WP_152661978.1, 60 aa)
- RpmG, Ribosomal protein L33 (COG0267): EY643_RS19200 (WP_153240771.1, 51 aa)
- RpmH, Ribosomal protein L34 (COG0230): EY643_RS19555 (WP_153240833.1, 44 aa)
- RpmI, Ribosomal protein L35 (COG0291): EY643_RS06705 (WP_152661471.1, 64 aa)
- RpmJ, Ribosomal protein L36 (COG0257): EY643_RS15885 (WP_066055334.1, 38 aa)

Pathway or system: Ribosome 50S subunit.
